Pathway: Flagellar assembly - Paraburkholderia largidicola
KEGG pathway plad02040
Organism: Paraburkholderia largidicola (Prokaryotes > Bacteria > Betaproteobacteria > Paraburkholderia)
Genes are placed on KEGG's reference pathway by orthology. The organism may not use every step.
Only part of this genome's gene assignments is listed here.
Class: Cellular Processes > Cell motility

## Genes
* flgC (PPGU16_31200): flagellar basal-body rod protein FlgC [K02388]
* flgE (PPGU16_31180): flagellar hook protein FlgE [K02390]
* flgF (PPGU16_31170): flagellar basal-body rod protein FlgF [K02391]
* flgG (PPGU16_31160): flagellar basal-body rod protein FlgG [K02392]
* flgH_1 (PPGU16_29300): flagellar L-ring protein FlgH [K02393]
* flgH_2 (PPGU16_31150): flagellar L-ring protein FlgH [K02393]
* flgI (PPGU16_31140): flagellar P-ring protein FlgI [K02394]
* flgJ (PPGU16_31130): peptidoglycan hydrolase FlgJ [K02395]
* flgK (PPGU16_31110): flagellar hook-associated protein 1 [K02396]
* flgL (PPGU16_31100): flagellar hook-associated protein 3 FlgL [K02397]
* PPGU16_31240: flagellar synthesis protein FlgN [K02399]
* flhA (PPGU16_31280): flagellar biosynthesis protein FlhA [K02400]
* flhB (PPGU16_31290): flagellar biosynthesis protein FlhB [K02401]
* flhC_1 (PPGU16_14830): flagellar transcriptional activator FlhC [K02402]
* flhC_2 (PPGU16_20290): flagellar transcriptional activator FlhC [K02402]
* flhC_3 (PPGU16_31440): flagellar transcriptional activator FlhC [K02402]
* flhC_4 (PPGU16_42650): flagellar transcriptional activator FlhC [K02402]
* flhD_1 (PPGU16_14840): flagellar transcriptional activator FlhD [K02403]
* PPGU16_20280: flagellar transcriptional activator FlhD [K02403]
* flhD_2 (PPGU16_20300): flagellar transcriptional activator FlhD [K02403]
* flhD_3 (PPGU16_31450): flagellar transcriptional activator FlhD [K02403]
* flhD_4 (PPGU16_42640): flagellar transcriptional activator FlhD [K02403]
* fliA (PPGU16_31250): RNA polymerase sigma factor FliA [K02405]
* fliC_1 (PPGU16_31560): flagellin [K02406]
* fliC_2 (PPGU16_70150): flagellin [K02406]
* fliC_3 (PPGU16_71300): flagellin [K02406]
* fliD (PPGU16_31570): flagellar hook-associated protein 2 [K02407]
* fliE (PPGU16_30960): flagellar hook-basal body complex protein FliE [K02408]
* fliF (PPGU16_30970): flagellar M-ring protein FliF [K02409]
* fliG (PPGU16_30980): flagellar motor switch protein FliG [K02410]
* fliH (PPGU16_30990): flagellar assembly protein FliH [K02411]
* fliI (PPGU16_31000): flagellum-specific ATP synthase [K02412; EC 7.4.2.8]
* fliJ (PPGU16_31010): flagellar protein FliJ [K02413]
* fliL (PPGU16_31030): flagellar protein FliL [K02415]
* fliM (PPGU16_31040): flagellar motor switch protein FliM [K02416]
* fliN (PPGU16_31050): flagellar motor switch protein FliN [K02417]
* fliO (PPGU16_31060): flagellar protein FliO/FliZ [K02418]
* fliP (PPGU16_31070): flagellar biosynthesis protein FliP [K02419]
* fliQ (PPGU16_31080): flagellar biosynthesis protein FliQ [K02420]
* fliR (PPGU16_31090): flagellar biosynthesis protein FliR [K02421]
* fliS (PPGU16_30950): flagellar secretion chaperone FliS [K02422]
* motA_1 (PPGU16_31430): chemotaxis protein MotA [K02556]
* motA_2 (PPGU16_49440): chemotaxis protein MotA [K02556]
* motB_1 (PPGU16_31420): chemotaxis protein MotB [K02557]
* motB_2 (PPGU16_49430): chemotaxis protein MotB [K02557]
* rpoD_1 (PPGU16_45310): RNA polymerase primary sigma factor [K03086]
* rpoD_2 (PPGU16_54030): RNA polymerase primary sigma factor [K03086]
* rpoN_1 (PPGU16_03590): RNA polymerase sigma-54 factor [K03092]
* rpoN_2 (PPGU16_38760): RNA polymerase sigma-54 factor [K03092]
